N(7)-methylguanine-tRNA biosynthesis in Solihabitans fulvus

Class: tRNA modification. Proteins placed by automatic annotation (unreviewed entries).

Member: tRNA (guanine(46)-N(7))-methyltransferase (EC 2.1.1.33). Genes: trmB (F0L68_37140, A0A5B2WL17)
  guanosine(46) in tRNA + S-adenosyl-L-methionine = N(7)-methylguanosine(46) in tRNA + S-adenosyl-L-homocysteine [RHEA:42708]
